Clusters of the STRING functional association network
Organism: Nelumbo nucifera

Mixed, incl. Chlororespiration, and Sucrose transport: LOC104586110, LOC104588230, LOC104587718, LOC104592472, LOC104592007, LOC104586894
Mixed, incl. Maltose transport, and Triose phosphate/phosphoenolpyruvate translocator: LOC104589858, LOC104588084, LOC104598550, LOC104602954, LOC104598928, LOC104599476, LOC104603910, LOC104602517, LOC104602907, LOC109113990, LOC104601984
Maltose transport, and Triose phosphate/phosphoenolpyruvate translocator: LOC104588084, LOC104598928, LOC104599476, LOC104603910, LOC104602517
Mixed, incl. delta(3)-delta(2)-enoyl-CoA isomerase activity, and Negative regulation of DNA methylation: LOC104585754, LOC104592871, LOC104589394, LOC104594149, LOC104593637, LOC104596914, LOC104597317, LOC104595305, LOC104598395, LOC104597360, LOC104606515, LOC104603111, LOC104607278, LOC104607297, LOC104609699, LOC104609750, LOC104609752, LOC104612316, LOC104613087, LOC104612620, LOC104613140, LOC104610860, LOC104612502, LOC104605471
Mixed, incl. delta(3)-delta(2)-enoyl-CoA isomerase activity, and BAG domain: LOC104585754, LOC104594149, LOC104596914, LOC104597317, LOC104606515, LOC104609750, LOC104609752, LOC104612316, LOC104612502, LOC104605471
BAG domain, and delta(3)-delta(2)-enoyl-CoA isomerase activity: LOC104594149, LOC104596914, LOC104597317, LOC104609750, LOC104605471
Mixed, incl. Negative regulation of DNA methylation, and Peptide-N4-(N-acetyl-beta-glucosaminyl)asparagine amidase A: LOC104592871, LOC104589394, LOC104593637, LOC104595305, LOC104598395, LOC104597360, LOC104607278, LOC104609699, LOC104612620, LOC104610860
Negative regulation of DNA methylation, and Histone H3-K9 methyltransferase, plant: LOC104592871, LOC104589394, LOC104595305, LOC104598395, LOC104612620
Mixed, incl. Tim17/Tim22/Tim23/Pmp24 family, and Amino acid/polyamine transporter 2: LOC104586955, LOC104590201, LOC104588381, LOC104593802, LOC104593801, LOC104594525, LOC104594539, LOC104598937, LOC104596279, LOC104597229, LOC104600794, LOC104597415, LOC104603891, LOC104601748, LOC104606074, LOC104606916, LOC104604185, LOC104605298, LOC104610891, LOC104613000, LOC104612658, LOC104612969, LOC104611181, LOC104611880, LOC104588783, LOC109114495
Mixed, incl. Etioplast membrane, and Mitochondrial import inner membrane translocase subunit TIM22: LOC104586955, LOC104590201, LOC104588381, LOC104593802, LOC104593801, LOC104594539, LOC104598937, LOC104597229, LOC104597415, LOC104606916, LOC104613000, LOC104612969, LOC104611181
STAR protein, homodimerisation region, and Regulation of RNA splicing: LOC104590201, LOC104588381, LOC104597415, LOC104606916, LOC104613000, LOC104612969
Mixed, incl. Amino acid/polyamine transporter 2, and CemA family: LOC104594525, LOC104596279, LOC104600794, LOC104603891, LOC104601748, LOC104606074, LOC104604185, LOC104605298, LOC104612658, LOC104588783, LOC109114495
Mixed, incl. Amino acid/polyamine transporter 2, and CemA family: LOC104594525, LOC104603891, LOC104604185, LOC104605298, LOC104612658, LOC104588783
Casparian strip membrane protein, and Pectinesterase inhibitor activity: LOC104590379, LOC104600448, LOC104609252, LOC104610948, LOC104612793, LOC104585757
Mixed, incl. Phosphatidylethanolamine-binding protein, eukaryotic, and ADP/ATP carrier protein, eukaryotic type: LOC104587017, LOC104588858, LOC104587591, LOC104588518, LOC104586227, LOC104586960, LOC104586761, LOC104588116, LOC104591702, LOC104590698, LOC104594935, LOC104592911, LOC104597918, LOC104599496, LOC104600690, LOC104599424, LOC104597454, LOC104598619, LOC104603816, LOC104602700, LOC104605291, LOC104605311, LOC104605714, LOC104603074, LOC104606559, LOC104604577, LOC104606987, LOC104605313, LOC104605138, LOC104605558, LOC104609998, LOC104607025, LOC104607565, LOC104611580, LOC104608195, LOC104612250, LOC104611572, LOC104609349, LOC104613133, LOC104598849
Mixed, incl. ADP/ATP carrier protein, eukaryotic type, and Granulin: LOC104587017, LOC104588858, LOC104587591, LOC104588518, LOC104586227, LOC104586761, LOC104588116, LOC104591702, LOC104590698, LOC104594935, LOC104592911, LOC104597918, LOC104599496, LOC104600690, LOC104599424, LOC104597454, LOC104598619, LOC104603816, LOC104602700, LOC104603074, LOC104606559, LOC104604577, LOC104606987, LOC104605313, LOC104605138, LOC104605558, LOC104607025, LOC104607565, LOC104611580, LOC104608195, LOC104612250, LOC104611572, LOC104609349, LOC104613133, LOC104598849
Mixed, incl. ADP/ATP carrier protein, eukaryotic type, and Granulin: LOC104588858, LOC104587591, LOC104588518, LOC104586227, LOC104588116, LOC104591702, LOC104590698, LOC104594935, LOC104592911, LOC104597918, LOC104599496, LOC104600690, LOC104599424, LOC104597454, LOC104598619, LOC104603816, LOC104602700, LOC104603074, LOC104604577, LOC104606987, LOC104605138, LOC104605558, LOC104607025, LOC104607565, LOC104611580, LOC104608195, LOC104611572, LOC104609349, LOC104613133, LOC104598849
Mixed, incl. ADP/ATP carrier protein, eukaryotic type, and Granulin: LOC104588858, LOC104588518, LOC104588116, LOC104591702, LOC104590698, LOC104594935, LOC104592911, LOC104600690, LOC104599424, LOC104597454, LOC104598619, LOC104603816, LOC104602700, LOC104603074, LOC104606987, LOC104605138, LOC104605558, LOC104607025, LOC104607565, LOC104611580, LOC104608195, LOC104611572, LOC104609349, LOC104613133, LOC104598849
Mixed, incl. Granulin, and YggU-like superfamily: LOC104588858, LOC104588518, LOC104588116, LOC104591702, LOC104590698, LOC104594935, LOC104592911, LOC104599424, LOC104597454, LOC104598619, LOC104602700, LOC104603074, LOC104605558, LOC104607025, LOC104607565, LOC104611580, LOC104611572, LOC104609349, LOC104613133, LOC104598849
Mixed, incl. Granulin, and Fumarate transport: LOC104588116, LOC104591702, LOC104594935, LOC104592911, LOC104599424, LOC104598619, LOC104602700, LOC104605558, LOC104607025, LOC104607565, LOC104611580, LOC104611572, LOC104609349, LOC104613133, LOC104598849
Granulin, and Fumarate transport: LOC104588116, LOC104591702, LOC104594935, LOC104592911, LOC104602700, LOC104607025, LOC104607565, LOC104611580, LOC104611572, LOC104613133
Granulin, and Fumarate transport: LOC104592911, LOC104602700, LOC104607025, LOC104607565, LOC104611580
Granulin, and Fumarate transport: LOC104588116, LOC104591702, LOC104594935, LOC104611572, LOC104613133
Peptidase C1A, and Vacuolar protein processing: LOC104588207, LOC104590608, LOC104590324, LOC104587380, LOC104588856, LOC104597199, LOC104598590, LOC104599667, LOC104600548, LOC104602464, LOC104604422, LOC104605516, LOC104607556, LOC104613097, LOC104612148, LOC109114433, LOC109115872
Papain family cysteine protease, and Asparaginyl endopeptidase: LOC104588207, LOC104590324, LOC104587380, LOC104598590, LOC104600548, LOC104604422, LOC104605516, LOC104607556, LOC104613097, LOC104612148, LOC109115872
Cysteine peptidase, asparagine active site: LOC104587380, LOC104604422, LOC104605516, LOC104607556, LOC104613097
Papain family cysteine protease, and Saposin (B) Domains: LOC104590608, LOC104597199, LOC104599667, LOC104602464, LOC109114433
Pepsin-like domain, plant, and Cysteine peptidase, asparagine active site: LOC104586075, LOC104589675, LOC104589933, LOC104606064, LOC104611341, LOC104613212
Mixed, incl. Caspase-like domain superfamily, and Cysteine peptidase, asparagine active site: LOC104587552, LOC104591558, LOC104605788, LOC104604750, LOC104597190
Interactor of constitutive active ROPs, and P21-Rho-binding domain: LOC104589361, LOC104603457, LOC104610069, LOC104613491, LOC109114407
Mixed, incl. Protein kinase CK2 complex, and Lysine-acetylated histone binding: LOC104587759, LOC104589140, LOC104587358, LOC104591821, LOC104591137, LOC104592672, LOC104589590, LOC104593968, LOC104591107, LOC104590828, LOC104596826, LOC104592779, LOC104597494, LOC104597968, LOC104604100, LOC104604313, LOC104605286, LOC104606772, LOC104608115, LOC104605637, LOC104608655, LOC104606389, LOC104606659, LOC104609835, LOC104607978, LOC104611648, LOC104608467, LOC104611631, LOC104612116, LOC104612578, LOC104613079, LOC104589132, LOC109114905, LOC104613261, bZIP
Mixed, incl. Protein kinase CK2 complex, and Lysine-acetylated histone binding: LOC104587759, LOC104589140, LOC104587358, LOC104591821, LOC104592672, LOC104589590, LOC104593968, LOC104596826, LOC104592779, LOC104597494, LOC104604100, LOC104604313, LOC104606772, LOC104608115, LOC104608655, LOC104606389, LOC104606659, LOC104609835, LOC104607978, LOC104611648, LOC104608467, LOC104611631, LOC104612116, LOC104589132, LOC109114905, LOC104613261, bZIP
Protein kinase CK2 complex, and CAP domain: LOC104587759, LOC104589140, LOC104591821, LOC104592672, LOC104589590, LOC104593968, LOC104596826, LOC104592779, LOC104604100, LOC104606772, LOC104608115, LOC104606389, LOC104606659, LOC104609835, LOC104607978, LOC104611648, LOC104611631, LOC104589132, LOC109114905, LOC104613261, bZIP
Protein kinase CK2 complex, and CAP domain: LOC104589140, LOC104592672, LOC104589590, LOC104593968, LOC104592779, LOC104604100, LOC104606772, LOC104608115, LOC104606389, LOC104606659, LOC104609835, LOC104607978, LOC104611648, LOC104611631, LOC104589132, bZIP
Protein kinase CK2 complex, and CAP domain: LOC104589140, LOC104592672, LOC104589590, LOC104593968, LOC104606772, LOC104608115, LOC104606389, LOC104609835, LOC104607978, LOC104611648, LOC104611631
Protein kinase CK2 complex: LOC104589590, LOC104608115, LOC104606389, LOC104609835, LOC104607978, LOC104611648
Protein of unknown function DUF455, and Phagocytosis: LOC104587358, LOC104597494, LOC104604313, LOC104608655, LOC104612116
H4 histone acetyltransferase complex: LOC104591137, LOC104597968, LOC104605286, LOC104605637, LOC104612578
Mixed, incl. Bax inhibitor 1-related, and Pepsin-like domain, plant: LOC104586078, LOC104588107, LOC104588108, LOC104586727, LOC104588086, LOC104596610, LOC104596172, LOC104596809, LOC104600857, LOC104598661, LOC104604068, LOC104601259, LOC104603908, LOC104603138, LOC104607988, LOC104612701, LOC104613046, LOC104595019
Bax inhibitor 1-related, and Pepsin-like domain, plant: LOC104586078, LOC104588107, LOC104588108, LOC104588086, LOC104596610, LOC104600857, LOC104598661, LOC104603908, LOC104607988, LOC104613046
